Reactions with no subsystem in Tetragenococcus koreensis NBRC 106072
Subsystem of AGORA2 Tetragenococcus koreensis NBRC 106072, a genome-scale metabolic model of Tetragenococcus koreensis NBRC 106072, version 2.01. It holds 11 reactions and 13 genes.

1. ATP synthase (four protons for one ATP) (ATPS4), EC 3.6.3.14
   ADP [cytosol] + 4 H+ [extracellular space] + phosphate [cytosol] -> ATP [cytosol] + H2O [cytosol] + 3 H+ [cytosol]
   Genes: Tetragenococcus_koreensis_NBRC_106072__.RAST.CDS.1120 and unknown genes and Tetragenococcus_koreensis_NBRC_106072__.RAST.CDS.1118 and Tetragenococcus_koreensis_NBRC_106072__.RAST.CDS.1119 and Tetragenococcus_koreensis_NBRC_106072__.RAST.CDS.1121 and Tetragenococcus_koreensis_NBRC_106072__.RAST.CDS.1122 and unknown gene

2. cytochrome oxidase bd (ubiquinol-8: 2 protons) (CYTBD), EC 1.10.3.14
   2 H+ [cytosol] + 0.5 O2 [cytosol] + Ubiquinol-8 [cytosol] -> H2O [cytosol] + 2 H+ [extracellular space] + Ubiquinone-8 [cytosol]
   Genes: (Tetragenococcus_koreensis_NBRC_106072__.RAST.CDS.1016 and Tetragenococcus_koreensis_NBRC_106072__.RAST.CDS.1017) or (Tetragenococcus_koreensis_NBRC_106072__.RAST.CDS.1014 and unknown gene and Tetragenococcus_koreensis_NBRC_106072__.RAST.CDS.1015 and unknown genes

3. hydrogenase (ubiquinone-8: 2 protons) (HYD1), EC 1.12.99.6
   Hydrogen [cytosol] + 2 H+ [cytosol] + Ubiquinone-8 [cytosol] -> 2 H+ [extracellular space] + Ubiquinol-8 [cytosol]
   Genes: unknown genes and Tetragenococcus_koreensis_NBRC_106072__.RAST.CDS.1017 and unknown genes

4. NADH dehydrogenase (ubiquinone-8 ) (NADH5), EC 1.6.5.3
   H+ + NADH + Ubiquinone-8 -> NAD+ + Ubiquinol-8  (cytosol)
   Genes: Tetragenococcus_koreensis_NBRC_106072__.RAST.CDS.2180 or Tetragenococcus_koreensis_NBRC_106072__.RAST.CDS.1006

5. NADH dehydrogenase (ubiquinone-8 & 3.5 protons) (NADH6), EC 1.6.5.3
   4.5 H+ [cytosol] + NADH [cytosol] + Ubiquinone-8 [cytosol] -> 3.5 H+ [extracellular space] + NAD+ [cytosol] + Ubiquinol-8 [cytosol]
   Genes: Tetragenococcus_koreensis_NBRC_106072__.RAST.CDS.1042 or Tetragenococcus_koreensis_NBRC_106072__.RAST.CDS.1537

6. NADH dehydrogenase (demethylmenaquinone-8 & 2.8 protons) (NADH8), EC 1.6.5.3
   2-Demethylmenaquinone 8 [cytosol] + 3.8 H+ [cytosol] + NADH [cytosol] -> 2-Demethylmenaquinol 8 [cytosol] + 2.8 H+ [extracellular space] + NAD+ [cytosol]
   Genes: Tetragenococcus_koreensis_NBRC_106072__.RAST.CDS.1042 or Tetragenococcus_koreensis_NBRC_106072__.RAST.CDS.1537

7. NADH dehydrogenase (demethylmenaquinone-8 & 0 protons) (NADH9), EC 1.6.5.3
   2-Demethylmenaquinone 8 + H+ + NADH -> 2-Demethylmenaquinol 8 + NAD+  (cytosol)
   Genes: Tetragenococcus_koreensis_NBRC_106072__.RAST.CDS.2180 or Tetragenococcus_koreensis_NBRC_106072__.RAST.CDS.1006

8. cytochrome oxidase bd (menaquinol-8: 2 protons) (CYTBD2), EC 1.10.3.12
   2 H+ [cytosol] + Menaquinol 8 [cytosol] + 0.5 O2 [cytosol] -> H2O [cytosol] + 2 H+ [extracellular space] + Menaquinone 8 [cytosol]
   Genes: Tetragenococcus_koreensis_NBRC_106072__.RAST.CDS.1017 or Tetragenococcus_koreensis_NBRC_106072__.RAST.CDS.1016

9. NADH dehydrogenase (menaquinone-8 & 0 protons) (NADH10), EC 1.6.5.3
   H+ + Menaquinone 8 + NADH -> Menaquinol 8 + NAD+  (cytosol)
   Genes: Tetragenococcus_koreensis_NBRC_106072__.RAST.CDS.2180 or Tetragenococcus_koreensis_NBRC_106072__.RAST.CDS.1006

10. NADH dehydrogenase (menaquinone-8 & 2 protons) (NADH7), EC 1.6.5.3
   3 H+ [cytosol] + Menaquinone 8 [cytosol] + NADH [cytosol] -> 2 H+ [extracellular space] + Menaquinol 8 [cytosol] + NAD+ [cytosol]
   Genes: Tetragenococcus_koreensis_NBRC_106072__.RAST.CDS.1042 or Tetragenococcus_koreensis_NBRC_106072__.RAST.CDS.1537

11. bio1
   0.0030965 10-Formyltetrahydrofolate + 0.0030965 2-Demethylmenaquinone 8 + 0.0030965 5-Methyltetrahydrofolate + 0.0030965 acyl carrier protein + 0.025011 Peptidoglycan polymer (n subunits) + 0.0030965 Adenosylcobalamin + 0.42793 L-alanine + 0.0030965 S-Adenosyl-L-methionine + 0.2467 L-arginine + 0.20083 L-asparagine + 0.20083 L-aspartate + 40.1102 ATP + 0.0030965 calcium(2+) + 0.0030965 Chloride + 0.010648 cardiolipin (tetraoctadecanoyl, n-C18:0) + 0.010648 cardiolipin (14-methyl-hexadecanoyl, anteiso-C17) + 0.010648 cardiolipin (15-methyl-hexadecanoyl, iso-C17) + 0.0030965 CoA + 0.0030965 Co2+ + 0.084104 CTP + 0.0030965 Cu2+ + 0.076147 L-cysteine + 0.020329 dATP + 0.011717 dCTP + 0.011717 dGTP + DNA replication + 0.020329 dTTP + 0.0030965 FAD + 0.0030965 Fe2+ + 0.0030965 Fe3+ + 0.21909 L-glutamine + 0.21909 L-glutamate + 0.50987 Glycine + 0.001806 glycerol teichoic acid (n=45), linked, unsubstituted + 0.001806 glycerol teichoic acid (n=45), linked, D-ala substituted + 0.001806 glycerol teichoic acid (n=45), linked, glucose substituted + 0.0030965 Reduced glutathione + 0.13541 GTP + 35.5403 H2O + 0.079264 L-histidine + 0.2418 L-isoleucine + 0.0030965 potassium + 0.37539 L-leucine + 0.28544 L-lysine + 0.1278 L-methionine + 0.0030965 magnesium + 0.0030965 Mn2+ + 0.0030965 Menaquinone 8 + 0.0030965 NAD+ + 0.0030965 NADP+ + 0.010648 phosphatidylethanolamine (dioctadecanoyl, n-C18:0) + 0.010648 Phosphatidylethanolamine (14-methyl-hexadecanoyl, anteiso-C17) + 0.010648 Phosphatidylethanolamine (15-methyl-hexadecanoyl, iso-C17) + 0.010648 Phosphatidylglycerol (dioctadecanoyl, n-C18:0) + 0.010648 Phosphatidylglycerol (14-methyl-hexadecanoyl, anteiso-C17) + 0.010648 Phosphatidylglycerol (15-methyl-hexadecanoyl, iso-C17) + 0.15452 L-phenylalanine + 0.0030965 Protoheme + 0.18435 L-proline + Protein biosynthesis + 0.0030965 Putrescine + 0.0030965 Pyridoxal 5-phosphate + 0.0030965 Ubiquinone-8 + 0.0030965 Riboflavin + RNA transcription + 0.17946 L-serine + 0.0030965 Siroheme + 0.0030965 sulfate + 0.0030965 Spermidine + 0.001885 minor teichoic acid (acetylgalactosamine glucose phosphate, n=30) + 0.0030965 5,6,7,8-Tetrahydrofolate + 0.0030965 Thiamine diphosphate + 0.21107 L-threonine + 0.047202 L-tryptophan + 0.12068 L-tyrosine + 0.025011 Undecaprenyl diphosphate + 0.090832 UTP + 0.35223 L-valine + 0.0030965 Zinc -> 0.025011 Peptidoglycan polymer (n-1 subunits) + 40 ADP + 0.0030965 apoprotein + Produced biomass + 0.0030965 Cobinamide + 0.0030965 5,6-Dimethylbenzimidazole + 40 H+ + 39.9969 phosphate + 0.48461 Diphosphate  (cytosol)